EMBL GEMs Phaeobacter gallaeciensis DSM 26640: Cysteine Metabolism
Organism: Phaeobacter gallaeciensis DSM 26640
11 reactions and 19 genes.
The model file names no subsystems; reactions are grouped by the subsystem or pathway that their identifiers have in BiGG, VMH, KEGG or MetaCyc, so a group may be only a fragment of its pathway.

- Cys-Gly + H2O → L-Cysteine + Glycine in the cytosol. Alanyl aminopeptidase (cys-gly) (EC 3.4.13.18), encoded by GAL_RS00475 or GAL_RS07060 or pepN.
- L-Cysteine + H2O → Hydrogen sulfide + Ammonium + Pyruvate in the cytosol. Cysteine Desulfhydrase (EC 4.4.1.8), encoded by GAL_RS08150 or cuyA or GAL_RS08880.
- O-Acetyl-L-serine + Hydrogen sulfide → Acetate + L-Cysteine + H+ in the cytosol. Cysteine synthase (EC 2.5.1.65), encoded by GAL_RS09790 or GAL_RS13330.
- ATP + GTP + H2O + Sulfate → Adenosine 5'-phosphosulfate + GDP + Phosphate + Diphosphate in the cytosol. Sulfate adenyltransferase (EC 2.7.7.4), encoded by tuf.
- Adenosine 5'-phosphosulfate + ATP → ADP + H+ + 3'-Phosphoadenylyl sulfate in the cytosol. Adenylyl-sulfate kinase (EC 2.7.1.25), encoded by WP_024099024.1.
- 3'-Phosphoadenylyl sulfate + Reduced thioredoxin → 2 H+ + Adenosine 3',5'-bisphosphate + Sulfite + Oxidized thioredoxin in the cytosol. Phosphoadenylyl-sulfate reductase (thioredoxin) (EC 1.8.4.8), encoded by trxC or GAL_RS06460 or trxA.
- H2O + Adenosine 3',5'-bisphosphate → AMP + Phosphate in the cytosol. 3',5'-bisphosphate nucleotidase (EC 3.1.3.7), encoded by surE or cysQ.
- 5 H+ + 3 NADPH + Sulfite → 3 H2O + Hydrogen sulfide + 3 NADP+ in the cytosol. Sulfite reductase  NADPH2 (EC 1.8.1.2), encoded by WP_024099496.1.
- Glutaredoxin (reduced) + 3'-Phosphoadenylyl sulfate → Glutaredoxin (oxidized) + 2 H+ + Adenosine 3',5'-bisphosphate + Sulfite in the cytosol. Phosphoadenylyl-sulfate reductase (glutaredoxin) (EC 1.8.4.8), encoded by grxC.
- Acetyl-CoA + L-Serine ⇌ O-Acetyl-L-serine + CoA in the cytosol. Serine O-acetyltransferase (EC 2.3.1.30), encoded by cysE.
- O-Acetyl-L-serine + Thiosulfate → Acetate + S-Sulfo-L-cysteine in the cytosol. O-acetyl-L-serine sulfhydrylase (EC 2.5.1.47), encoded by GAL_RS17870.

Genes: WP_024099024.1, GAL_RS00475, GAL_RS07060, pepN, surE, cysQ, GAL_RS08150, cuyA, GAL_RS08880, GAL_RS09790, GAL_RS13330, trxC, GAL_RS06460, trxA, grxC, tuf, cysE, GAL_RS17870, WP_024099496.1